Organism: Setaria viridis
Source: MapMan bin assignment (PLAZA 5.0)

ATP sulfurylase (2):
LOC117840214, LOC117862786

Adenosine phosphosulfate kinase (3):
- LOC117835904 (adenylyl-sulfate kinase 3)
- LOC117866352 (adenylyl-sulfate kinase 3)
- LOC117845360 (adenylyl-sulfate kinase 3)

(phospho)adenosine phosphosulfate reductase (1):
LOC117843700

Fd-dependent sulfite reductase (1):
LOC117848696

MapMan bin: Nutrient uptake > sulfur assimilation > sulfate assimilation
Identifier: 25.2.1
Parent bin: Nutrient uptake > sulfur assimilation
Child terms with annotated genes: Nutrient uptake > sulfur assimilation > sulfate assimilation > ATP sulfurylase (APS) (2); Nutrient uptake > sulfur assimilation > sulfate assimilation > adenosine phosphosulfate kinase (APK) (3); Nutrient uptake > sulfur assimilation > sulfate assimilation > (phospho)adenosine phosphosulfate reductase (APR) (1); Nutrient uptake > sulfur assimilation > sulfate assimilation > Fd-dependent sulfite reductase (SIR) (1)
